Organism: Prosthecochloris aestuarii DSM 271. Proteins placed by automatic annotation (unreviewed entries).

Sub-pathway: L-homocysteine from S-adenosyl-L-homocysteine
Step 1 of 1: adenosylhomocysteinase (EC 3.13.2.1). Genes: ahcY (Paes_0807, B4S716)
  S-adenosyl-L-homocysteine + H2O = L-homocysteine + adenosine [RHEA:21708]

Pathway: L-homocysteine biosynthesis (amino-acid biosynthesis) in Prosthecochloris aestuarii DSM 271.
